A KEGG organism pathway
Organism: Candidatus Midichloria mitochondrii (Prokaryotes > Bacteria > Alphaproteobacteria > Midichloria)
Projected from a reference pathway through KEGG orthologs, so not all of it need apply to this organism.

Reactions
  D-Mannose 6-phosphate <=> D-Mannose 1-phosphate (R01818, EC 5.4.2.8). Catalysed by phosphomannomutase: manB (midi_00959).
  D-Fructose 1,6-bisphosphate => D-Fructose 6-phosphate. D-Fructose 1,6-bisphosphate + H2O <=> D-Fructose 6-phosphate + Orthophosphate (R00762, EC 3.1.3.11). Catalysed by fructose-1,6-bisphosphatase II / sedoheptulose-1,7-bisphosphatase: glpX (midi_00319).
  D-Fructose 1,6-bisphosphate <=> D-Glyceraldehyde 3-phosphate. D-Fructose 1,6-bisphosphate <=> Glycerone phosphate + D-Glyceraldehyde 3-phosphate (R01068, EC 4.1.2.13). Catalysed by fructose-bisphosphate aldolase, class I: fbaB (midi_01039).
  D-Glyceraldehyde 3-phosphate <=> Glycerone phosphate (R01015, EC 5.3.1.1). Catalysed by triosephosphate isomerase (TIM): tpiA (midi_00286).
  D-Fructose 1-phosphate <=> Glycerone phosphate + D-Glyceraldehyde (R02568, EC 4.1.2.13). Catalysed by fructose-bisphosphate aldolase, class I: fbaB.
  D-Allose 6-phosphate <=> D-Allulose 6-phosphate (R09030, EC 5.3.1.6). Catalysed by ribose 5-phosphate isomerase B: midi_01254.

This pathway is Fructose and mannose metabolism - Candidatus Midichloria mitochondrii.
KEGG pathway mmn00051
Class: Metabolism > Carbohydrate metabolism
